EMBL GEMs Desulfovibrio bastinii DSM 16055: Purine and Pyrimidine Biosynthesis
Organism: Desulfovibrio bastinii DSM 16055
23 reactions and 24 genes.
The model file names no subsystems; reactions are grouped by the subsystem or pathway that their identifiers have in BiGG, VMH, KEGG or MetaCyc, so a group may be only a fragment of its pathway.

1. Adenylosuccinate synthase (ADSS), EC 6.3.4.4
   L-Aspartate + GTP + IMP -> N6-(1,2-Dicarboxyethyl)-AMP + GDP + 2 H+ + Phosphate  (cytosol)
   Genes: WP_027179929.1

2. Adenylsuccinate lyase (ADSL1r), EC 4.3.2.2
   N6-(1,2-Dicarboxyethyl)-AMP <-> AMP + Fumarate  (cytosol)
   Genes: WP_027178915.1

3. Adenylosuccinate lyase (ADSL2r), EC 4.3.2.2
   (S)-2-[5-Amino-1-(5-phospho-D-ribosyl)imidazole-4-carboxamido]succinate <-> 5-Amino-1-(5-Phospho-D-ribosyl)imidazole-4-carboxamide + Fumarate  (cytosol)
   Genes: WP_027178915.1

4. Phosphoribosylaminoimidazolecarboxamide formyltransferase (AICART), EC 2.1.2.3
   10-Formyltetrahydrofolate + 5-Amino-1-(5-Phospho-D-ribosyl)imidazole-4-carboxamide <-> 5-Formamido-1-(5-phospho-D-ribosyl)imidazole-4-carboxamide + 5,6,7,8-Tetrahydrofolate  (cytosol)
   Genes: WP_027179156.1

5. IMP cyclohydrolase (IMPC), EC 3.5.4.10
   H2O + IMP <-> 5-Formamido-1-(5-phospho-D-ribosyl)imidazole-4-carboxamide  (cytosol)
   Genes: WP_027179156.1

6. Phosphoribosylglycinamide formyltransferase (GARFT), EC 2.1.2.2
   10-Formyltetrahydrofolate + N1-(5-Phospho-D-ribosyl)glycinamide <-> N2-Formyl-N1-(5-phospho-D-ribosyl)glycinamide + H+ + 5,6,7,8-Tetrahydrofolate  (cytosol)
   Genes: WP_027178522.1

7. Phosphoribosylformylglycinamidine synthase (PRFGS), EC 6.3.5.3
   ATP + N2-Formyl-N1-(5-phospho-D-ribosyl)glycinamide + L-Glutamine + H2O -> ADP + 2-(Formamido)-N1-(5-phospho-D-ribosyl)acetamidine + L-Glutamate + H+ + Phosphate  (cytosol)
   Genes: WP_027179650.1 and WP_027180254.1

8. Phosphoribosylaminoimidazole synthase (PRAIS), EC 6.3.3.1
   ATP + 2-(Formamido)-N1-(5-phospho-D-ribosyl)acetamidine -> ADP + 5-amino-1-(5-phospho-D-ribosyl)imidazole + 2 H+ + Phosphate  (cytosol)
   Genes: WP_027177520.1

9. Phosphoribosylaminoimidazole carboxylase (AIRC2), EC 6.3.4.18
   5-amino-1-(5-phospho-D-ribosyl)imidazole + ATP + Bicarbonate -> 5-phosphoribosyl-5-carboxyaminoimidazole + ADP + H+ + Phosphate  (cytosol)
   Genes: WP_084407531.1

10. Phosphoribosylaminoimidazole carboxylase (mutase rxn) (AIRC3), EC 5.4.99.18
   5-amino-1-(5-phospho-D-ribosyl)imidazole-4-carboxylate <-> 5-phosphoribosyl-5-carboxyaminoimidazole  (cytosol)
   Genes: WP_027177712.1 or WP_084407531.1

11. Aspartate carbamoyltransferase (ASPCT), EC 2.1.3.2
   L-Aspartate + Carbamoyl phosphate -> N-Carbamoyl-L-aspartate + H+ + Phosphate  (cytosol)
   Genes: WP_027178385.1

12. Dihydroorotase (DHORTS), EC 3.5.2.3
   (S)-Dihydroorotate + H2O <-> N-Carbamoyl-L-aspartate + H+  (cytosol)
   Genes: WP_027178386.1 or WP_051294919.1

13. CTP synthase (glutamine) (CTPS2), EC 6.3.4.2
   ATP + L-Glutamine + H2O + UTP -> ADP + CTP + L-Glutamate + 2 H+ + Phosphate  (cytosol)
   Genes: WP_027179649.1

14. Dihydroorotic acid (menaquinone-8) (DHORD5)
   (S)-Dihydroorotate + Menaquinone 8 -> Menaquinol 8 + Orotate  (cytosol)
   Genes: WP_027178816.1 and WP_027178817.1

15. Orotate phosphoribosyltransferase (ORPT), EC 2.4.2.10
   Orotidine 5'-phosphate + Diphosphate <-> Orotate + 5-Phospho-alpha-D-ribose 1-diphosphate  (cytosol)
   Genes: WP_027178825.1

16. Glutamine phosphoribosyldiphosphate amidotransferase (GLUPRT), EC 2.4.2.14
   L-Glutamine + H2O + 5-Phospho-alpha-D-ribose 1-diphosphate -> L-Glutamate + Diphosphate + 5-Phospho-beta-D-ribosylamine  (cytosol)
   Genes: WP_027178828.1 or WP_084407598.1

17. Phosphoribosylglycinamide synthase (PRAGSr), EC 6.3.4.13
   ATP + Glycine + 5-Phospho-beta-D-ribosylamine <-> ADP + N1-(5-Phospho-D-ribosyl)glycinamide + H+ + Phosphate  (cytosol)
   Genes: WP_027177713.1

18. GAR transformylase-T (GART), EC 2.1.2.-
   ATP + Formate + N1-(5-Phospho-D-ribosyl)glycinamide -> ADP + N2-Formyl-N1-(5-phospho-D-ribosyl)glycinamide + H+ + Phosphate  (cytosol)
   Genes: WP_027178635.1

19. IMP dehydrogenase (IMPD), EC 1.1.1.205
   H2O + IMP + NAD+ -> H+ + NADH + Xanthosine 5'-phosphate  (cytosol)
   Genes: WP_027180507.1

20. GMP synthase (GMPS), EC 6.3.5.2
   ATP + Ammonium + Xanthosine 5'-phosphate -> AMP + GMP + 2 H+ + Diphosphate  (cytosol)
   Genes: WP_027180508.1

21. GMP synthase (GMPS2), EC 6.3.5.2
   ATP + L-Glutamine + H2O + Xanthosine 5'-phosphate -> AMP + L-Glutamate + GMP + 2 H+ + Diphosphate  (cytosol)
   Genes: WP_027180508.1

22. Orotidine-5'-phosphate decarboxylase (OMPDC), EC 4.1.1.23
   H+ + Orotidine 5'-phosphate -> CO2 + UMP  (cytosol)
   Genes: WP_027180176.1

23. Phosphoribosylaminoimidazolesuccinocarboxamide synthase (PRASCSi), EC 6.3.2.6
   5-amino-1-(5-phospho-D-ribosyl)imidazole-4-carboxylate + L-Aspartate + ATP -> (S)-2-[5-Amino-1-(5-phospho-D-ribosyl)imidazole-4-carboxamido]succinate + ADP + H+ + Phosphate  (cytosol)
   Genes: WP_027179305.1